Organism: Piprites chloris. Proteins placed by automatic annotation (unreviewed entries).

Sub-pathway: creatine from L-arginine and glycine
Step 1 of 2: glycine amidinotransferase (EC 2.1.4.1). Genes: Gatm (PIPCHL_R09398, A0A7L0IPE8)
  L-arginine + glycine = guanidinoacetate + L-ornithine [RHEA:13201]

Pathway: creatine biosynthesis (amine and polyamine biosynthesis) in Piprites chloris.
